One subsystem of model_violacein_o2 (27410/group-assignment-2021-group_1_vibrio_natriegens_2021), a genome-scale metabolic model of Vibrio natriegens NBRC 15636 = ATCC 14048 = DSM 759: 3 reactions and 4 genes.
The model file names no subsystems; reactions are grouped by the subsystem or pathway that their identifiers have in BiGG, VMH, KEGG or MetaCyc, so a group may be only a fragment of its pathway.

reaction | equation | compartment | EC | gene rule | PMID
ACP1 FMN | FMN + H2O → Phosphate + Riboflavin | cytosol | 3.1.3.2 | WP_024372975.1 | -
GTP cyclohydrolase II | GTP + 3 H2O → Formate + 2 H+ + Diphosphate + 2 5 Diamino 6 hydroxy 4 5 phosphoribosylamino pyrimidine | cytosol | - | WP_014231011.1 or WP_020335545.1 | -
Diaminohydroxyphosphoribosylaminopyrimidine deaminase | H+ + H2O + 2 5 Diamino 6 hydroxy 4 5 phosphoribosylamino pyrimidine → 5-Amino-6-(5'-phosphoribosylamino)uracil + Ammonium | cytosol | - | WP_014234077.1 | -

Subsystem: Riboflavin metabolism